Riboflavin biosynthesis in Paraburkholderia ultramafica

Class: Cofactor biosynthesis. Proteins placed by automatic annotation (unreviewed entries).

Sub-pathway: 2-hydroxy-3-oxobutyl phosphate from D-ribulose 5-phosphate
Step 1 of 1: 3,4-dihydroxy-2-butanone-4-phosphate synthase (EC 4.1.99.12). Genes: ribBA (LMG28614_03775, A0A6S7BBI1), ribB (LMG28614_01707, A0A6S7C8K5)
  D-ribulose 5-phosphate = (2S)-2-hydroxy-3-oxobutyl phosphate + formate + H(+) [RHEA:18457]

Sub-pathway: 5-amino-6-(D-ribitylamino)uracil from GTP
Step 1 of 4: GTP cyclohydrolase II (EC 3.5.4.25). Genes: ribA (LMG28614_05880, A0A6S7D1S1)
  GTP + 4 H2O = 2,5-diamino-6-hydroxy-4-(5-phosphoribosylamino)-pyrimidine + formate + 2 phosphate + 3 H(+) [RHEA:23704]
Step 2 of 4: diaminohydroxyphosphoribosylaminopyrimidine deaminase (EC 3.5.4.26); 5-amino-6-(5-phosphoribosylamino)uracil reductase (EC 1.1.1.193). Genes: ribD (LMG28614_03777, A0A6S7D1R9)
  2,5-diamino-6-hydroxy-4-(5-phosphoribosylamino)-pyrimidine + H2O + H(+) = 5-amino-6-(5-phospho-D-ribosylamino)uracil + NH4(+) [RHEA:21868]
  5-amino-6-(5-phospho-D-ribitylamino)uracil + NADP(+) = 5-amino-6-(5-phospho-D-ribosylamino)uracil + NADPH + H(+) [RHEA:17845]

Sub-pathway: riboflavin from 2-hydroxy-3-oxobutyl phosphate and 5-amino-6-(D-ribitylamino)uracil
Step 1 of 2: 6,7-dimethyl-8-ribityllumazine synthase (EC 2.5.1.78). Genes: ribH (LMG28614_03774, A0A6S7CN50)
  (2S)-2-hydroxy-3-oxobutyl phosphate + 5-amino-6-(D-ribitylamino)uracil = 6,7-dimethyl-8-(1-D-ribityl)lumazine + phosphate + 2 H2O + H(+) [RHEA:26152]
